L-alanine degradation via dehydrogenase pathway in Desulfofundulus australicus DSM 11792

Class: Amino-acid degradation. Proteins placed by automatic annotation (unreviewed entries).

Sub-pathway: NH(3) and pyruvate from L-alanine
Step 1 of 1: alanine dehydrogenase (EC 1.4.1.1). Genes: SAMN02745218_00413 (A0A1M4U6D5)
  L-alanine + NAD(+) + H2O = pyruvate + NH4(+) + NADH + H(+) [RHEA:18405]
